A KEGG organism pathway
Organism: Devosia rhizosphaerae (Prokaryotes > Bacteria > Alphaproteobacteria > Devosia)
Genes are placed on KEGG's reference pathway by orthology. The organism may not use every step.
Only part of this genome's gene assignments is listed here.

## Reactions
* Isopenicillin N <=> Penicillin N (R04147, EC 5.1.1.17). Catalysed by isopenicillin-N epimerase: QOV41_13735.
* Cephalosporin C => Deacetylcephalosporin C. Cephalosporin C + H2O <=> Deacetylcephalosporin C + Acetate (R03062, EC 3.1.1.41). Catalysed by cephalosporin-C deacetylase: QOV41_05000.

Name of this pathway: Penicillin and cephalosporin biosynthesis - Devosia rhizosphaerae
KEGG pathway dri00311
Class: Metabolism > Biosynthesis of other secondary metabolites

Penicillins (Penams) and cephalosporins (cephems) are beta-lactam antibiotics containing 6-aminopenicillanate (6-APA) and 7-aminocephalosporanate (7-ACA) nuclei, respectively. 6-APA and 7-ACA are key intermediates for a variety of semisynthetic penicillin and cephalosporin derivatives. Penicillins are produced only by fungi, while cephalosporins (including cephamycins) are produced by fungi and bacteria. Both antibiotics are synthesized from L-2-aminoadipate, L-cysteine and L-valine through a common pathway. It starts with the condensation of these three amino acids by the non-ribosomal peptide synthetase to form the tripeptide delta-(L-2-aminoadipyl)-L-cysteinyl-D-valine (ACV). The linear ACV tripeptide is then converted to bicyclic isopenicillin N by isopenicillin N synthase, in which the beta-lactam ring is formed. Isopenicillin N is the branch point of penicillin and cephalosporin pathways.
